Pathway: Glycine, serine and threonine metabolism - Aneurinibacillus thermoaerophilus
KEGG pathway athe00260
Organism: Aneurinibacillus thermoaerophilus (Prokaryotes > Bacteria > Bacilli > Aneurinibacillus)
Projected from a reference pathway through KEGG orthologs, so not all of it need apply to this organism.
Class: Metabolism > Amino acid metabolism

Serine is derived from 3-phospho-D-glycerate, an intermediate of glycolysis, and glycine is derived from serine. Threonine is an essential amino acid, which animals cannot synthesize. In bacteria and plants, threonine is derived from aspartate.

Threonine biosynthesis, aspartate => homoserine => threonine (module M00018, complete in this genome)
Step 1: L-Aspartate => 4-Phospho-L-aspartate. ATP + L-Aspartate <=> ADP + 4-Phospho-L-aspartate (R00480, EC 2.7.2.4). Catalysed by aspartate kinase: K3F53_08650, dapG (K3F53_11320), K3F53_15115.
Step 2: 4-Phospho-L-aspartate => L-Aspartate 4-semialdehyde. L-Aspartate 4-semialdehyde + Orthophosphate + NADP+ <=> 4-Phospho-L-aspartate + NADPH + H+ (R02291, EC 1.2.1.11). Catalysed by aspartate-semialdehyde dehydrogenase: K3F53_11325.
Step 3: L-Aspartate 4-semialdehyde <=> L-Homoserine. L-Homoserine + NAD+ <=> L-Aspartate 4-semialdehyde + NADH + H+ (R01773, EC 1.1.1.3). Catalysed by homoserine dehydrogenase: K3F53_09730, K3F53_14660. Alternatively: L-Homoserine + NADP+ <=> L-Aspartate 4-semialdehyde + NADPH + H+ (R01775, EC 1.1.1.3). Catalysed by homoserine dehydrogenase: K3F53_09730, K3F53_14660.
Step 4: L-Homoserine => O-Phospho-L-homoserine. ATP + L-Homoserine <=> ADP + O-Phospho-L-homoserine (R01771, EC 2.7.1.39). Catalysed by homoserine kinase: thrB (K3F53_14650).
Step 5: O-Phospho-L-homoserine => L-Threonine. O-Phospho-L-homoserine + H2O <=> L-Threonine + Orthophosphate (R01466, EC 4.2.3.1). Catalysed by threonine synthase: thrC (K3F53_14655).

Glycine cleavage system (module M00621, complete in this genome)
Step 1: Glycine + Lipoylprotein <=> [Protein]-S8-aminomethyldihydrolipoyllysine + CO2 (R03425, EC 1.4.4.2). Catalysed by glycine cleavage system P protein (glycine dehydrogenase) subunit 1: gcvPA (K3F53_12695); glycine cleavage system P protein (glycine dehydrogenase) subunit 2: gcvPB (K3F53_12690).
Step 2: [Protein]-S8-aminomethyldihydrolipoyllysine + Tetrahydrofolate <=> Dihydrolipoylprotein + 5,10-Methylenetetrahydrofolate + Ammonia (R04125, EC 2.1.2.10). Catalysed by glycine cleavage system T protein (aminomethyltransferase): gcvT (K3F53_12705).
Step 3: Dihydrolipoylprotein => Lipoylprotein. Dihydrolipoylprotein + NAD+ <=> Lipoylprotein + NADH + H+ (R03815, EC 1.8.1.4). Catalysed by dihydrolipoyl dehydrogenase: lpdA (K3F53_05905), lpdA (K3F53_12615), lpdA (K3F53_13800), lpdA (K3F53_15025).
Step 4: From the substrate of step 2: Glycine + Tetrahydrofolate => Ammonia + 5,10-Methylenetetrahydrofolate. Glycine + Tetrahydrofolate + NAD+ <=> 5,10-Methylenetetrahydrofolate + Ammonia + CO2 + NADH + H+ (R01221, EC 1.4.1.27). Catalysed by glycine cleavage system P protein (glycine dehydrogenase) subunit 1: gcvPA; glycine cleavage system P protein (glycine dehydrogenase) subunit 2: gcvPB; dihydrolipoyl dehydrogenase: lpdA; glycine cleavage system T protein (aminomethyltransferase): gcvT; glycine cleavage system H protein: gcvH (K3F53_12700), gcvH (K3F53_15775).

Serine biosynthesis, glycerate-3P => serine (module M00020, partly present)
Step 1: 3-Phospho-D-glycerate <=> 3-Phosphonooxypyruvate. 3-Phospho-D-glycerate + NAD+ <=> 3-Phosphonooxypyruvate + NADH + H+ (R01513, EC 1.1.1.95). Catalysed by D-3-phosphoglycerate dehydrogenase / 2-oxoglutarate reductase: serA (K3F53_06290).
Step 2: 3-Phosphonooxypyruvate <=> O-Phospho-L-serine. O-Phospho-L-serine + 2-Oxoglutarate <=> 3-Phosphonooxypyruvate + L-Glutamate (R04173, EC 2.6.1.52). Catalysed by phosphoserine aminotransferase: serC (K3F53_09540).
Step 3: O-Phospho-L-serine => L-Serine. Reaction R00582. No gene is listed for this step.

Further reactions
* Glycine <=> L-Serine. 5,10-Methylenetetrahydrofolate + Glycine + H2O <=> Tetrahydrofolate + L-Serine (R00945, EC 2.1.2.1). Catalysed by glycine hydroxymethyltransferase: K3F53_07745, K3F53_17570.
* L-Serine => Pyruvate. L-Serine <=> Pyruvate + Ammonia (R00220, EC 4.3.1.17, 4.3.1.19). Catalysed by L-serine dehydratase: sdaAA (K3F53_11885), sdaAB (K3F53_11890); threonine dehydratase: ilvA (K3F53_08535), ilvA (K3F53_12815).
* L-Cystathionine <=> L-Cysteine. L-Cystathionine + H2O <=> L-Cysteine + Ammonia + 2-Oxobutanoate (R01001, EC 4.4.1.1). Catalysed by cystathionine gamma-lyase / homocysteine desulfhydrase: K3F53_15475.
* Betaine aldehyde => Betaine. Betaine aldehyde + NAD+ + H2O <=> Betaine + NADH + 2 H+ (R02565, EC 1.2.1.8). Catalysed by betaine-aldehyde dehydrogenase: K3F53_01770.
* Betaine aldehyde => Betaine. Betaine aldehyde + NADP+ + H2O <=> Betaine + NADPH + 2 H+ (R02566, EC 1.2.1.8). Catalysed by betaine-aldehyde dehydrogenase: K3F53_01770.
* L-2,4-Diaminobutanoate => 1,3-Diaminopropane. L-2,4-Diaminobutanoate <=> 1,3-Diaminopropane + CO2 (R07650, EC 4.1.1.86). Catalysed by L-2,4-diaminobutyrate decarboxylase: K3F53_09135.
* Glycine <=> Glyoxylate. Glycine + 2-Oxoglutarate <=> Glyoxylate + L-Glutamate (R00372, EC 2.6.1.44). Catalysed by alanine-glyoxylate transaminase / serine-glyoxylate transaminase / serine-pyruvate transaminase: K3F53_07805.
* L-Threonine => 2-Oxobutanoate. L-Threonine <=> 2-Oxobutanoate + Ammonia (R00996, EC 4.3.1.19). Catalysed by threonine dehydratase: ilvA.
* L-Serine <=> Hydroxypyruvate. L-Serine + Pyruvate <=> Hydroxypyruvate + L-Alanine (R00585, EC 2.6.1.51). Catalysed by alanine-glyoxylate transaminase / serine-glyoxylate transaminase / serine-pyruvate transaminase: K3F53_07805.
* L-Serine <=> Glycine. L-Serine + Glyoxylate <=> Hydroxypyruvate + Glycine (R00588, EC 2.6.1.45). Catalysed by alanine-glyoxylate transaminase / serine-glyoxylate transaminase / serine-pyruvate transaminase: K3F53_07805.
* D-Serine <=> Pyruvate. D-Serine <=> Pyruvate + Ammonia (R00221, EC 4.3.1.18). Catalysed by D-serine dehydratase: K3F53_09035.
* L-Serine => Phosphatidylserine. CDP-diacylglycerol + L-Serine <=> CMP + Phosphatidylserine (R01800, EC 2.7.8.8). Catalysed by CDP-diacylglycerol---serine O-phosphatidyltransferase: pssA (K3F53_00800), pssA (K3F53_03225).
* L-Serine => L-Tryptophan. L-Serine + Indoleglycerol phosphate <=> L-Tryptophan + D-Glyceraldehyde 3-phosphate + H2O (R02722, EC 4.2.1.20). Catalysed by tryptophan synthase alpha chain: trpA (K3F53_06605); tryptophan synthase beta chain: trpB (K3F53_05130), trpB (K3F53_06600).
* D-Glycerate => 2-Phospho-D-glycerate. D-Glycerate + ATP <=> 2-Phospho-D-glycerate + ADP (R08572, EC 2.7.1.165). Catalysed by glycerate 2-kinase: K3F53_03240.
* 2-Phospho-D-glycerate <=> 3-Phospho-D-glycerate (R01518, EC 5.4.2.11, 5.4.2.12). Catalysed by 2,3-bisphosphoglycerate-independent phosphoglycerate mutase: gpmI (K3F53_16565); 2,3-bisphosphoglycerate-dependent phosphoglycerate mutase: K3F53_05135.

Modules complete in this genome
* Threonine biosynthesis, aspartate => homoserine => threonine (M00018)
* Glycine cleavage system (M00621)
